Organism: Homo sapiens

Components:
- FOXO6 (UniProt A0A1X9RU27)
- LNP1 (Leukemia NUP98 fusion partner 1, UniProt A1A4G5)
- FOXO3 (Forkhead box protein O3, UniProt O43524)
- TBC1D4 (TBC1 domain family member 4, UniProt O60343)
- PFKFB2 (6-phosphofructo-2-kinase/fructose-2,6-bisphosphatase 2, UniProt O60825)
- MITF (Microphthalmia-associated transcription factor, UniProt O75030)
- SRGAP2 (SLIT-ROBO Rho GTPase-activating protein 2, UniProt O75044)
- PLEKHG5 (Pleckstrin homology domain-containing family G member 5, UniProt O94827)
- SASH1 (SAM and SH3 domain-containing protein 1, UniProt O94885)
- BRAF (Serine/threonine-protein kinase B-raf, UniProt P15056)
- TFEB (Transcription factor EB, UniProt P19484)
- TFE3 (Transcription factor E3, UniProt P19532)
- PTPN3 (Tyrosine-protein phosphatase non-receptor type 3, UniProt P26045)
- YWHAQ (14-3-3 protein theta, UniProt P27348)
- MARK3 (MAP/microtubule affinity-regulating kinase 3, UniProt P27448)
- CDC25B (M-phase inducer phosphatase 2, UniProt P30305)
- YWHAB (14-3-3 protein beta/alpha, UniProt P31946)
- SFN (14-3-3 protein sigma, UniProt P31947)
- IRS1 (Insulin receptor substrate 1, UniProt P35568)
- ZFP36L2 (mRNA decay activator protein ZFP36L2, UniProt P47974)
- ATXN1 (Ataxin-1, UniProt P54253)
- HDAC4 (Histone deacetylase 4, UniProt P56524)
- YWHAG (14-3-3 protein gamma, UniProt P61981)
- YWHAE (14-3-3 protein epsilon, UniProt P62258)
- YWHAZ (14-3-3 protein zeta/delta, UniProt P63104)
- FOXO4 (Forkhead box protein O4, UniProt P98177)
- YWHAH (14-3-3 protein eta, UniProt Q04917)
- DMTN (Dematin, UniProt Q08495)
- SPIRE1 (Protein spire homolog 1, UniProt Q08AE8)
- FOXO1 (Forkhead box protein O1, UniProt Q12778)
- TIAM1 (Rho guanine nucleotide exchange factor TIAM1, UniProt Q13009)
- SHROOM2 (Protein Shroom2, UniProt Q13796)
- FAM53B (Protein FAM53B, UniProt Q14153)
- SPEG (Striated muscle preferentially expressed protein kinase, UniProt Q15772)
- SHROOM1 (Protein Shroom1, UniProt Q2M3G4)
- SMTNL2 (Smoothelin-like protein 2, UniProt Q2TAL5)
- ANKRD55 (Ankyrin repeat domain-containing protein 55, UniProt Q3KP44)
- DOCK11 (Dedicator of cytokinesis protein 11, UniProt Q5JSL3)
- SAMD4B (Protein Smaug homolog 2, UniProt Q5PRF9)
- ATAT1 (Alpha-tubulin N-acetyltransferase 1, UniProt Q5SQI0)
- SH3PXD2A (SH3 and PX domain-containing protein 2A, UniProt Q5TCZ1)
- VPS13D (Intermembrane lipid transfer protein VPS13D, UniProt Q5THJ4)
- SYDE2 (Rho GTPase-activating protein SYDE2, UniProt Q5VT97)
- DENND4C (DENN domain-containing protein 4C, UniProt Q5VZ89)
- ANKRD34A (Ankyrin repeat domain-containing protein 34A, UniProt Q69YU3)
- WWC2 (Protein WWC2, UniProt Q6AWC2)
- KIAA0930 (Uncharacterized protein KIAA0930, UniProt Q6ICG6)
- PLEKHA7 (Pleckstrin homology domain-containing family A member 7, UniProt Q6IQ23)
- MAST2 (Microtubule-associated serine/threonine-protein kinase 2, UniProt Q6P0Q8)
- CRTC1 (CREB-regulated transcription coactivator 1, UniProt Q6UUV9)
- PLEKHM3 (Pleckstrin homology domain-containing family M member 3, UniProt Q6ZWE6)
- USP43 (Ubiquitin carboxyl-terminal hydrolase 43, UniProt Q70EL4)
- MARK2 (Serine/threonine-protein kinase MARK2, UniProt Q7KZI7)
- DENND4A (C-myc promoter-binding protein, UniProt Q7Z401)
- SRGAP1 (SLIT-ROBO Rho GTPase-activating protein 1, UniProt Q7Z6B7)
- SH3RF1 (E3 ubiquitin-protein ligase SH3RF1, UniProt Q7Z6J0)
- TBC1D1 (TBC1 domain family member 1, UniProt Q86TI0)
- PACS2 (Phosphofurin acidic cluster sorting protein 2, UniProt Q86VP3)
- CDR2L (Cerebellar degeneration-related protein 2-like, UniProt Q86X02)
- RALGPS2 (Ras-specific guanine nucleotide-releasing factor RalGPS2, UniProt Q86X27)
- HOMEZ (Homeobox and leucine zipper protein Homez, UniProt Q8IX15)
- CBARP (Voltage-dependent calcium channel beta subunit-associated regulatory protein, UniProt Q8N350)
- PARP8 (Protein mono-ADP-ribosyltransferase PARP8, UniProt Q8N3A8)
- SPATA18 (Mitochondria-eating protein, UniProt Q8TC71)
- SH3RF3 (E3 ubiquitin-protein ligase SH3RF3, UniProt Q8TEJ3)
- SHROOM3 (Protein Shroom3, UniProt Q8TF72)
- SPIRE2 (Protein spire homolog 2, UniProt Q8WWL2)
- BAD (Bcl2-associated agonist of cell death, UniProt Q92934)
- NKD2 (Protein naked cuticle homolog 2, UniProt Q969F2)
- AKT1S1 (Proline-rich AKT1 substrate 1, UniProt Q96B36)
- FAM163A (Protein FAM163A, UniProt Q96GL9)
- SPATA13 (Spermatogenesis-associated protein 13, UniProt Q96N96)
- SYNGAP1 (Ras/Rap GTPase-activating protein SynGAP, UniProt Q96PV0)
- TEAD3 (Transcriptional enhancer factor TEF-5, UniProt Q99594)
- MAP3K3 (Mitogen-activated protein kinase kinase kinase 3, UniProt Q99759)
- SORBS1 (Sorbin and SH3 domain-containing protein 1, UniProt Q9BX66)
- WWTR1 (WW domain-containing transcription regulator protein 1, UniProt Q9GZV5)
- ZNF395 (Zinc finger protein 395, UniProt Q9H8N7)
- PLEKHA3 (Pleckstrin homology domain-containing family A member 3, UniProt Q9HB20)
- FAM53C (Protein FAM53C, UniProt Q9NYF3)
- MARK1 (Serine/threonine-protein kinase MARK1, UniProt Q9P0L2)
- PI4KB (Phosphatidylinositol 4-kinase beta, UniProt Q9UBF8)
- SUCO (SUN domain-containing ossification factor, UniProt Q9UBS9)
- ERRFI1 (ERBB receptor feedback inhibitor 1, UniProt Q9UJM3)
- USP21 (Ubiquitin carboxyl-terminal hydrolase 21, UniProt Q9UK80)
- SAMD4A (Protein Smaug homolog 1, UniProt Q9UPU9)
- GAB2 (GRB2-associated-binding protein 2, UniProt Q9UQC2)
- HDAC5 (Histone deacetylase 5, UniProt Q9UQL6)
- MAST1 (Microtubule-associated serine/threonine-protein kinase 1, UniProt Q9Y2H9)
- R3HDM2 (R3H domain-containing protein 2, UniProt Q9Y2K5)
- MAP3K2 (Mitogen-activated protein kinase kinase kinase 2, UniProt Q9Y2U5)
- IRS2 (Insulin receptor substrate 2, UniProt Q9Y4H2)
- GPSM3 (G protein-signaling modulator 3, UniProt Q9Y4H4)

hu.MAP: huMAP3_12897.1
Evidence: machine learning method evidence used in automatic assertion (ECO:0008004)

Complex: Predicted complex AKT1S1-ANKRD34A-ANKRD55-ATAT1 and others
Complex Portal accession: CPX-12671